UDP-alpha-D-glucuronate biosynthesis in Neomicrococcus aestuarii

Class: Nucleotide-sugar biosynthesis. Proteins placed by automatic annotation (unreviewed entries).

Sub-pathway: UDP-alpha-D-glucuronate from UDP-alpha-D-glucose
Step 1 of 1: UDP-glucose 6-dehydrogenase (EC 1.1.1.22). Genes: BHE16_11640 (A0A1L2ZQR2)
  UDP-alpha-D-glucose + 2 NAD(+) + H2O = UDP-alpha-D-glucuronate + 2 NADH + 3 H(+) [RHEA:23596]
